MapMan bin: Photosynthesis > photophosphorylation > photosystem II > assembly > thioredoxin (TRX-M)
Species: Salvia bowleyana
Database: MapMan bin assignment (PLAZA 5.0)
Identifier: 1.1.1.3.22
Parent bin: Photosynthesis > photophosphorylation > photosystem II > assembly

Genes assigned to this bin (4):
- SalBow6G3874
- SalBow7G0702
- SalBow7G1844
- SalBow7G3672
